# Arginine and proline metabolism - Halalkalibacter krulwichiae
KEGG pathway bkw00330
Organism: Halalkalibacter krulwichiae (Prokaryotes > Bacteria > Bacilli > Halalkalibacter)
Projected from a reference pathway through KEGG orthologs, so not all of it need apply to this organism.
Class: Metabolism > Amino acid metabolism

[Proline metabolism (module M00972, complete in this genome)]
Step 1: L-Ornithine <=> L-Glutamate 5-semialdehyde. L-Ornithine + 2-Oxoglutarate <=> L-Glutamate 5-semialdehyde + L-Glutamate (R00667, EC 2.6.1.13). Catalysed by ornithine--oxo-acid transaminase: rocD (BkAM31D_19465).
Step 2: L-Glutamate 5-semialdehyde <=> (S)-1-Pyrroline-5-carboxylate. L-Glutamate 5-semialdehyde <=> (S)-1-Pyrroline-5-carboxylate + H2O (R03314). Non-enzymatic.
Step 3: (S)-1-Pyrroline-5-carboxylate <=> L-Proline. L-Proline + NAD+ <=> (S)-1-Pyrroline-5-carboxylate + NADH + H+ (R01248, EC 1.5.1.2). Catalysed by pyrroline-5-carboxylate reductase: proC_3 (BkAM31D_06085), proC_1 (BkAM31D_03470). Alternatively: L-Proline + NADP+ <=> (S)-1-Pyrroline-5-carboxylate + NADPH + H+ (R01251, EC 1.5.1.2). Catalysed by pyrroline-5-carboxylate reductase: proC_3, proC_1.
Step 4: L-Proline => (S)-1-Pyrroline-5-carboxylate. L-Proline + Quinone <=> (S)-1-Pyrroline-5-carboxylate + Hydroquinone (R01253, EC 1.5.5.2). Catalysed by proline dehydrogenase: fadM_1 (BkAM31D_04165), fadM_4 (BkAM31D_21845), fadM_3 (BkAM31D_19450).

[Proline biosynthesis, glutamate => proline (module M00015, complete in this genome)]
Step 1: L-Glutamate => L-Glutamyl 5-phosphate. ATP + L-Glutamate <=> ADP + L-Glutamyl 5-phosphate (R00239, EC 2.7.2.11). Catalysed by glutamate 5-kinase: proB (BkAM31D_06095).
Step 2: L-Glutamyl 5-phosphate => L-Glutamate 5-semialdehyde. L-Glutamate 5-semialdehyde + Orthophosphate + NADP+ <=> L-Glutamyl 5-phosphate + NADPH + H+ (R03313, EC 1.2.1.41). Catalysed by glutamate-5-semialdehyde dehydrogenase: proA_2 (BkAM31D_06090).
Step 3: L-Glutamate 5-semialdehyde <=> (S)-1-Pyrroline-5-carboxylate. L-Glutamate 5-semialdehyde <=> (S)-1-Pyrroline-5-carboxylate + H2O (R03314). Non-enzymatic.
Step 4: (S)-1-Pyrroline-5-carboxylate <=> L-Proline. Reaction R01251 (proC_3, proC_1), as in step 3 of module M00972.

[Polyamine biosynthesis, arginine => agmatine => putrescine => spermidine (module M00133, partly present)]
Step 1: L-Arginine => Agmatine. L-Arginine <=> Agmatine + CO2 (R00566, EC 4.1.1.19). Catalysed by arginine decarboxylase: speA_2 (BkAM31D_15605).
Step 2: Agmatine => Putrescine. Reaction R01157. No gene is listed for this step.
Step 3: New starting compound: S-Adenosyl-L-methionine => S-Adenosylmethioninamine. S-Adenosyl-L-methionine + H+ <=> S-Adenosylmethioninamine + CO2 (R00178, EC 4.1.1.50). Catalysed by S-adenosylmethionine decarboxylase: speH (BkAM31D_18595), speD (BkAM31D_11915).
Step 4: S-Adenosylmethioninamine + Putrescine => Spermidine. S-Adenosylmethioninamine + Putrescine <=> 5'-Methylthioadenosine + Spermidine (R01920, EC 2.5.1.16). Catalysed by spermidine synthase: speE (BkAM31D_24705).

[GABA biosynthesis, eukaryotes, putrescine => GABA (module M00135, partly present)]
Step 1: Putrescine => N-Acetylputrescine. Reaction R01156. No gene is listed for this step.
Step 2: N-Acetylputrescine => N4-Acetylaminobutanal. N-Acetylputrescine + H2O + Oxygen <=> N4-Acetylaminobutanal + Ammonia + Hydrogen peroxide (R04025, EC 1.4.3.4). Catalysed by monoamine oxidase: puo (BkAM31D_12655).
Step 3: N4-Acetylaminobutanal => 4-Acetamidobutanoate. N4-Acetylaminobutanal + NAD+ + H2O <=> 4-Acetamidobutanoate + NADH + H+ (R05050, EC 1.2.1.3). Catalysed by aldehyde dehydrogenase (NAD+): gbsA_2 (BkAM31D_08815).
Step 4: 4-Acetamidobutanoate => 4-Aminobutanoate. Reaction R01987. No gene is listed for this step.

[Further reactions]
L-Glutamate 5-semialdehyde => L-Glutamate. L-Glutamate 5-semialdehyde + NADP+ + H2O <=> L-Glutamate + NADPH + H+ (R13148, EC 1.2.1.88). Catalysed by 1-pyrroline-5-carboxylate dehydrogenase: rocA1_1 (BkAM31D_02605), rocA1_2 (BkAM31D_19455).
L-Arginine => L-Ornithine. L-Arginine + H2O <=> L-Ornithine + Urea (R00551, EC 3.5.3.1). Catalysed by arginase: rocF_1 (BkAM31D_04170).
N(omega)-Hydroxyarginine => Nitric oxide. 2 N(omega)-Hydroxyarginine + Reduced flavodoxin + 2 Oxygen <=> 2 L-Citrulline + 2 Nitric oxide + Oxidized flavodoxin + 2 H2O (R11713, EC 1.14.14.47). Catalysed by nitric-oxide synthase, bacterial: nos (BkAM31D_03290).
4-Guanidinobutanamide => 4-Guanidinobutanoate. 4-Guanidinobutanamide + H2O <=> 4-Guanidinobutanoate + Ammonia (R03180, EC 3.5.1.4). Catalysed by amidase: gatA_4 (BkAM31D_08485), gatA_3 (BkAM31D_03320).
L-Arginine => N(omega)-Hydroxyarginine. 2 L-Arginine + 2 Reduced flavodoxin + 2 Oxygen <=> 2 N(omega)-Hydroxyarginine + 2 Oxidized flavodoxin + 2 H2O (R11712, EC 1.14.14.47). Catalysed by nitric-oxide synthase, bacterial: nos.
Agmatine => N-Carbamoylputrescine. Agmatine + H2O <=> N-Carbamoylputrescine + Ammonia (R01416, EC 3.5.3.12). Catalysed by agmatine deiminase: aguA (BkAM31D_24925).
N-Carbamoylputrescine => Putrescine. N-Carbamoylputrescine + H2O <=> Putrescine + CO2 + Ammonia (R01152, EC 3.5.1.53). Catalysed by N-carbamoylputrescine amidase: BkAM31D_24920.
4-Aminobutyraldehyde => 4-Aminobutanoate. 4-Aminobutyraldehyde + NADP+ + H2O <=> 4-Aminobutanoate + NADPH + H+ (R01986, EC 1.2.1.3). Catalysed by aldehyde dehydrogenase (NAD+): gbsA_2.
4-Aminobutyraldehyde => 4-Aminobutanoate. 4-Aminobutyraldehyde + NAD+ + H2O <=> 4-Aminobutanoate + NADH + H+ (R02549, EC 1.2.1.3). Catalysed by aldehyde dehydrogenase (NAD+): gbsA_2.
Carboxyspermidine => Spermidine. Carboxyspermidine <=> Spermidine + CO2 (R09081, EC 4.1.1.96). Catalysed by carboxynorspermidine decarboxylase: nspC (BkAM31D_09155).
N1-[(S)-3-amino-3-carboxypropyl]agmatine => N1-(3-Aminopropyl)agmatine. N1-[(S)-3-amino-3-carboxypropyl]agmatine <=> N1-(3-Aminopropyl)agmatine + CO2 (R13284, EC 4.1.1.127). Catalysed by carboxyaminopropylagmatine decarboxylase: nspC.
Creatinine <=> Creatine. Creatinine + H2O <=> Creatine (R01884, EC 3.5.2.10). Catalysed by creatinine amidohydrolase: crnA (BkAM31D_20450).
Creatinine => N-Methylhydantoin. Creatinine + H2O <=> N-Methylhydantoin + Ammonia (R02922, EC 3.5.4.21). Catalysed by cytosine/creatinine deaminase: codA_1 (BkAM31D_09970), codA_2 (BkAM31D_20430), codA_3 (BkAM31D_20435).
L-Glutamate 5-semialdehyde => L-Glutamate. L-Glutamate 5-semialdehyde + NAD+ + H2O <=> L-Glutamate + NADH + H+ (R00245, EC 1.2.1.88). Catalysed by 1-pyrroline-5-carboxylate dehydrogenase: rocA1_1, rocA1_2.
(S)-1-Pyrroline-5-carboxylate => L-Glutamate. (S)-1-Pyrroline-5-carboxylate + NAD+ + 2 H2O <=> L-Glutamate + NADH + H+ (R00707, EC 1.2.1.88). Catalysed by 1-pyrroline-5-carboxylate dehydrogenase: rocA1_1, rocA1_2.
L-1-Pyrroline-3-hydroxy-5-carboxylate => Hydroxyproline. Hydroxyproline + NAD+ <=> L-1-Pyrroline-3-hydroxy-5-carboxylate + NADH + H+ (R03291, EC 1.5.1.2). Catalysed by pyrroline-5-carboxylate reductase: proC_3, proC_1.
L-1-Pyrroline-3-hydroxy-5-carboxylate => Hydroxyproline. Hydroxyproline + NADP+ <=> L-1-Pyrroline-3-hydroxy-5-carboxylate + NADPH + H+ (R03293, EC 1.5.1.2). Catalysed by pyrroline-5-carboxylate reductase: proC_3, proC_1.
L-4-Hydroxyglutamate semialdehyde => L-erythro-4-Hydroxyglutamate. L-erythro-4-Hydroxyglutamate + NADH + H+ <=> L-4-Hydroxyglutamate semialdehyde + NAD+ + H2O (R05051, EC 1.2.1.88). Catalysed by 1-pyrroline-5-carboxylate dehydrogenase: rocA1_1, rocA1_2.
L-erythro-4-Hydroxyglutamate => (4R)-4-Hydroxy-2-oxoglutarate. L-erythro-4-Hydroxyglutamate + 2-Oxoglutarate <=> (4R)-4-Hydroxy-2-oxoglutarate + L-Glutamate (R05052, EC 2.6.1.1). Catalysed by aspartate aminotransferase: BkAM31D_11200.
L-erythro-4-Hydroxyglutamate => (4R)-4-Hydroxy-2-oxoglutarate. D-Aspartate + (4R)-4-Hydroxy-2-oxoglutarate <=> Oxaloacetate + L-erythro-4-Hydroxyglutamate (R05053, EC 2.6.1.21). Catalysed by D-alanine transaminase: dat_2 (BkAM31D_17000).
L-1-Pyrroline-3-hydroxy-5-carboxylate => L-erythro-4-Hydroxyglutamate. L-1-Pyrroline-3-hydroxy-5-carboxylate + NAD+ + 2 H2O <=> L-erythro-4-Hydroxyglutamate + NADH + H+ (R04444, EC 1.2.1.88). Catalysed by 1-pyrroline-5-carboxylate dehydrogenase: rocA1_1, rocA1_2.
L-1-Pyrroline-3-hydroxy-5-carboxylate => L-erythro-4-Hydroxyglutamate. L-1-Pyrroline-3-hydroxy-5-carboxylate + NADP+ + 2 H2O <=> L-erythro-4-Hydroxyglutamate + NADPH + H+ (R04445, EC 1.2.1.88). Catalysed by 1-pyrroline-5-carboxylate dehydrogenase: rocA1_1, rocA1_2.
L-Proline <=> D-Proline (R01255, EC 5.1.1.4). Catalysed by proline racemase: BkAM31D_21850.
Carboxynorspermidine => Norspermidine. Carboxynorspermidine <=> Norspermidine + CO2 (R09082, EC 4.1.1.96). Catalysed by carboxynorspermidine decarboxylase: nspC.

[Compounds on the reference map, across all species]
Peptide; S-Adenosyl-L-methionine; Pyruvate; L-Glutamate; Glyoxylate; L-Arginine; L-Ornithine; Urea; Putrescine; L-Proline; Agmatine; Sarcosine; p-Coumaroyl-CoA; Creatine; Spermidine; 4-Aminobutanoate; Feruloyl-CoA; 5-Aminopentanoate; N-Carbamoylputrescine; L-Aspartate 4-semialdehyde; Nitric oxide; 4-Aminobutyraldehyde; Guanidinoacetate; Spermine; D-Proline; Creatinine; Homocarnosine; 1,3-Diaminopropane; 4-Guanidinobutanoate; N-Carbamoylsarcosine; 5-Amino-2-oxopentanoic acid; S-Adenosylmethioninamine; Hydroxyproline; L-Glutamate 5-semialdehyde; N-Acetyl-L-glutamate 5-semialdehyde; Nopaline; Phosphocreatine; N-Methylhydantoin; 4-Guanidinobutanal; N-Acetylputrescine; 4-Acetamidobutanoate; 4-Guanidinobutanamide; Phosphoguanidinoacetate; L-Glutamyl 5-phosphate; N2-Succinyl-L-arginine; Norspermidine; N2-Succinyl-L-ornithine; 1-Pyrroline-2-carboxylate; 5-Guanidino-2-oxopentanoate; (S)-1-Pyrroline-5-carboxylate; Octopine; L-1-Pyrroline-3-hydroxy-5-carboxylate; trans-3-Hydroxy-L-proline; N-Succinyl-L-glutamate; N-Succinyl-L-glutamate 5-semialdehyde; N(omega)-Hydroxyarginine; N4-Acetylaminobutanal; L-4-Hydroxyglutamate semialdehyde; L-Arginine phosphate; (4R)-4-Hydroxy-2-oxoglutarate; L-erythro-4-Hydroxyglutamate; Feruloylputrescine; gamma-L-Glutamylputrescine; gamma-Glutamyl-gamma-aminobutyraldehyde; 4-(L-gamma-Glutamylamino)butanoate; Carboxyspermidine; Carboxynorspermidine; p-Coumaroylputrescine; cis-3-Hydroxy-L-proline

[Modules complete in this genome]
Proline biosynthesis, glutamate => proline (M00015)
Proline degradation, proline => glutamate (M00970)
Proline metabolism (M00972)

[Related pathways]
Citrate cycle (TCA cycle); Arginine biosynthesis; Alanine, aspartate and glutamate metabolism; Glycine, serine and threonine metabolism; Cysteine and methionine metabolism; Lysine degradation; beta-Alanine metabolism; D-Amino acid metabolism; Glutathione metabolism; Glyoxylate and dicarboxylate metabolism; Butanoate metabolism; Pantothenate and CoA biosynthesis
